Pathway: Base excision repair - Geobacillus thermocatenulatus
KEGG pathway gtm03410
Organism: Geobacillus thermocatenulatus (Prokaryotes > Bacteria > Bacilli > Geobacillus)
The steps and any description are KEGG's general ones. This genome's genes are matched to them by orthology.
Class: Genetic Information Processing > Replication and repair

[Genes]
  GT3921_08660: endonuclease III [K10773; EC 3.2.2.-, 4.2.99.18]
  GT3921_01860: uracil-DNA glycosylase [K03648; EC 3.2.2.27]
  GT3921_16925: A/G-specific adenine glycosylase [K03575; EC 3.2.2.31]
  GT3921_05785: DNA-formamidopyrimidine glycosylase [K10563; EC 3.2.2.23, 4.2.99.18]
  GT3921_17080: DNA-3-methyladenine glycosylase [K01247; EC 3.2.2.21]
  GT3921_07105: deoxyribonuclease IV [K01151; EC 3.1.21.2]
  GT3921_05780: DNA polymerase I [K02335; EC 2.7.7.7]
  GT3921_06550: single-stranded-DNA-specific exonuclease RecJ [K07462; EC 3.1.-.-]
  ligA (GT3921_18060): DNA ligase (NAD(+)) LigA [K01972; EC 6.5.1.2]
